Glutathione biosynthesis in Photorhabdus stackebrandtii

Class: Sulfur metabolism. Proteins placed by automatic annotation (unreviewed entries).

Sub-pathway: glutathione from L-cysteine and L-glutamate
Step 1 of 2: glutamate--cysteine ligase (EC 6.3.2.2). Genes: gshA (C5470_19045, A0A7X5TML4)
  L-cysteine + L-glutamate + ATP = gamma-L-glutamyl-L-cysteine + ADP + phosphate + H(+) [RHEA:13285]
Step 2 of 2: glutathione synthase (EC 6.3.2.3). Genes: gshB (C5470_17700, A0A7X5TME7)
  gamma-L-glutamyl-L-cysteine + glycine + ATP = glutathione + ADP + phosphate + H(+) [RHEA:13557]
